Propanoate degradation in Corynebacterium urogenitale

Class: Organic acid metabolism. Proteins placed by automatic annotation (unreviewed entries).

Member: aconitate hydratase (EC 4.2.1.3); 2-methylisocitrate dehydratase (EC 4.2.1.99). Genes: acn (CUROG_04930, A0A5J6Z9Y2)
  citrate = D-threo-isocitrate [RHEA:10336]
  (2S,3R)-3-hydroxybutane-1,2,3-tricarboxylate = 2-methyl-cis-aconitate + H2O [RHEA:17941]
Member: 2-methylisocitrate dehydratase (EC 4.2.1.99). Genes: leuC (CUROG_06275, A0A5J6Z6A7)
  (2S,3R)-3-hydroxybutane-1,2,3-tricarboxylate = 2-methyl-cis-aconitate + H2O [RHEA:17941]
